Protein homeostasis > proteolysis > protease inhibitor activities
Davidia involucrata, MapMan bin assignment (PLAZA 5.0)

Identifier: 19.4.6
Parent bin: Protein homeostasis > proteolysis
Child terms with annotated genes: Protein homeostasis > proteolysis > protease inhibitor activities > Serpin protease inhibitor (5); Protein homeostasis > proteolysis > protease inhibitor activities > Kunitz protease inhibitor (23); Protein homeostasis > proteolysis > protease inhibitor activities > PR6 protease inhibitor (6); Protein homeostasis > proteolysis > protease inhibitor activities > Cystatin protease inhibitor (10)

Protein homeostasis > proteolysis > protease inhibitor activities > Serpin protease inhibitor (5):
Dinv01236, Dinv01237, Dinv36004, Dinv39349, Dinv13809

Protein homeostasis > proteolysis > protease inhibitor activities > Kunitz protease inhibitor (23):
Dinv05240 Dinv10710 Dinv10701 Dinv10703 Dinv10709 Dinv08278 Dinv12306 Dinv04608 Dinv12309 Dinv10707 Dinv10702 Dinv12308 Dinv05239 Dinv36150 Dinv04609 Dinv14671 Dinv10714 Dinv12307 Dinv10713 Dinv10711 Dinv10704 Dinv10705 Dinv10708

Protein homeostasis > proteolysis > protease inhibitor activities > PR6 protease inhibitor (6):
- Dinv37146
- Dinv43524
- Dinv43966
- Dinv44642
- Dinv44643
- Dinv44644

Protein homeostasis > proteolysis > protease inhibitor activities > Cystatin protease inhibitor (10):
Dinv29336, Dinv31994, Dinv29332, Dinv23236, Dinv02124, Dinv15409, Dinv36278, Dinv13973, Dinv14880, Dinv29331
